A KEGG organism pathway
Organism: Corynebacterium falsenii (Prokaryotes > Bacteria > Actinomycetota > Corynebacterium)
The steps and any description are KEGG's general ones. This genome's genes are matched to them by orthology.

## Reaction sequence 1
1) Acetyl-[acyl-carrier protein] + Malonyl-[acyl-carrier protein] => Acetoacetyl-[acp]. Acetyl-[acyl-carrier protein] + Malonyl-[acyl-carrier protein] <=> Acetoacetyl-[acp] + CO2 + Acyl-carrier protein (R04355, EC 2.3.1.-). Catalysed by fatty acid synthase, bacteria type: CFAL_07210.
2) Acetoacetyl-[acp] <=> (3R)-3-Hydroxybutanoyl-[acyl-carrier protein]. (3R)-3-Hydroxybutanoyl-[acyl-carrier protein] + NADP+ <=> Acetoacetyl-[acp] + NADPH + H+ (R04533, EC 1.1.1.100, 2.3.1.-). Catalysed by 3-oxoacyl-[acyl-carrier protein] reductase: fabG (CFAL_04745); fatty acid synthase, bacteria type: CFAL_07210.
3) (3R)-3-Hydroxybutanoyl-[acyl-carrier protein] <=> But-2-enoyl-[acyl-carrier protein]. (3R)-3-Hydroxybutanoyl-[acyl-carrier protein] <=> But-2-enoyl-[acyl-carrier protein] + H2O (R04428, EC 2.3.1.-). Catalysed by fatty acid synthase, bacteria type: CFAL_07210.
4) But-2-enoyl-[acyl-carrier protein] <=> Butyryl-[acp]. Butyryl-[acp] + NAD+ <=> But-2-enoyl-[acyl-carrier protein] + NADH + H+ (R04429, EC 2.3.1.-). Catalysed by fatty acid synthase, bacteria type: CFAL_07210.
5) Butyryl-[acp] + Malonyl-[acyl-carrier protein] => 3-Oxohexanoyl-[acp]. Butyryl-[acp] + Malonyl-[acyl-carrier protein] <=> 3-Oxohexanoyl-[acp] + CO2 + Acyl-carrier protein (R04952, EC 2.3.1.-). Catalysed by fatty acid synthase, bacteria type: CFAL_07210.
6) 3-Oxohexanoyl-[acp] <=> (3R)-3-Hydroxyhexanoyl-[acyl-carrier protein]. (3R)-3-Hydroxyhexanoyl-[acyl-carrier protein] + NADP+ <=> 3-Oxohexanoyl-[acp] + NADPH + H+ (R04953, EC 1.1.1.100, 2.3.1.-). Catalysed by 3-oxoacyl-[acyl-carrier protein] reductase: fabG; fatty acid synthase, bacteria type: CFAL_07210.
7) (3R)-3-Hydroxyhexanoyl-[acyl-carrier protein] <=> trans-Hex-2-enoyl-[acp]. (3R)-3-Hydroxyhexanoyl-[acyl-carrier protein] <=> trans-Hex-2-enoyl-[acp] + H2O (R04954, EC 2.3.1.-). Catalysed by fatty acid synthase, bacteria type: CFAL_07210.
8) trans-Hex-2-enoyl-[acp] <=> Hexanoyl-[acp]. Hexanoyl-[acp] + NAD+ <=> trans-Hex-2-enoyl-[acp] + NADH + H+ (R04955, EC 2.3.1.-). Catalysed by fatty acid synthase, bacteria type: CFAL_07210.
9) Hexanoyl-[acp] + Malonyl-[acyl-carrier protein] => 3-Oxooctanoyl-[acp]. Hexanoyl-[acp] + Malonyl-[acyl-carrier protein] <=> 3-Oxooctanoyl-[acp] + CO2 + Acyl-carrier protein (R04957, EC 2.3.1.-). Catalysed by fatty acid synthase, bacteria type: CFAL_07210.
10) 3-Oxooctanoyl-[acp] <=> (3R)-3-Hydroxyoctanoyl-[acyl-carrier protein]. (3R)-3-Hydroxyoctanoyl-[acyl-carrier protein] + NADP+ <=> 3-Oxooctanoyl-[acp] + NADPH + H+ (R04536, EC 1.1.1.100, 2.3.1.-). Catalysed by 3-oxoacyl-[acyl-carrier protein] reductase: fabG; fatty acid synthase, bacteria type: CFAL_07210.
11) (3R)-3-Hydroxyoctanoyl-[acyl-carrier protein] <=> trans-Oct-2-enoyl-[acp]. (3R)-3-Hydroxyoctanoyl-[acyl-carrier protein] <=> trans-Oct-2-enoyl-[acp] + H2O (R04537, EC 2.3.1.-). Catalysed by fatty acid synthase, bacteria type: CFAL_07210.
12) trans-Oct-2-enoyl-[acp] <=> Octanoyl-[acp]. Octanoyl-[acp] + NAD+ <=> trans-Oct-2-enoyl-[acp] + NADH + H+ (R04958, EC 2.3.1.-). Catalysed by fatty acid synthase, bacteria type: CFAL_07210.
13) Octanoyl-[acp] + Malonyl-[acyl-carrier protein] => 3-Oxodecanoyl-[acp]. Octanoyl-[acp] + Malonyl-[acyl-carrier protein] <=> 3-Oxodecanoyl-[acp] + CO2 + Acyl-carrier protein (R04960, EC 2.3.1.-). Catalysed by fatty acid synthase, bacteria type: CFAL_07210.
14) 3-Oxodecanoyl-[acp] <=> (3R)-3-Hydroxydecanoyl-[acyl-carrier protein]. (3R)-3-Hydroxydecanoyl-[acyl-carrier protein] + NADP+ <=> 3-Oxodecanoyl-[acp] + NADPH (R04534, EC 1.1.1.100, 2.3.1.-). Catalysed by 3-oxoacyl-[acyl-carrier protein] reductase: fabG; fatty acid synthase, bacteria type: CFAL_07210.
15) (3R)-3-Hydroxydecanoyl-[acyl-carrier protein] <=> trans-Dec-2-enoyl-[acp]. (3R)-3-Hydroxydecanoyl-[acyl-carrier protein] <=> trans-Dec-2-enoyl-[acp] + H2O (R04535, EC 2.3.1.-). Catalysed by fatty acid synthase, bacteria type: CFAL_07210.
16) trans-Dec-2-enoyl-[acp] <=> Decanoyl-[acp]. Decanoyl-[acp] + NAD+ <=> trans-Dec-2-enoyl-[acp] + NADH + H+ (R04961, EC 2.3.1.-). Catalysed by fatty acid synthase, bacteria type: CFAL_07210.
17) Decanoyl-[acp] + Malonyl-[acyl-carrier protein] => 3-Oxododecanoyl-[acp]. Decanoyl-[acp] + Malonyl-[acyl-carrier protein] <=> 3-Oxododecanoyl-[acp] + CO2 + Acyl-carrier protein (R04963, EC 2.3.1.-). Catalysed by fatty acid synthase, bacteria type: CFAL_07210.
18) 3-Oxododecanoyl-[acp] <=> (3R)-3-Hydroxydodecanoyl-[acyl-carrier protein]. (3R)-3-Hydroxydodecanoyl-[acyl-carrier protein] + NADP+ <=> 3-Oxododecanoyl-[acp] + NADPH + H+ (R04964, EC 1.1.1.100, 2.3.1.-). Catalysed by 3-oxoacyl-[acyl-carrier protein] reductase: fabG; fatty acid synthase, bacteria type: CFAL_07210.
19) (3R)-3-Hydroxydodecanoyl-[acyl-carrier protein] <=> trans-Dodec-2-enoyl-[acp]. (3R)-3-Hydroxydodecanoyl-[acyl-carrier protein] <=> trans-Dodec-2-enoyl-[acp] + H2O (R04965, EC 2.3.1.-). Catalysed by fatty acid synthase, bacteria type: CFAL_07210.
20) trans-Dodec-2-enoyl-[acp] <=> Dodecanoyl-[acyl-carrier protein]. Dodecanoyl-[acyl-carrier protein] + NAD+ <=> trans-Dodec-2-enoyl-[acp] + NADH + H+ (R04724, EC 2.3.1.-). Catalysed by fatty acid synthase, bacteria type: CFAL_07210.
21) Dodecanoyl-[acyl-carrier protein] + Malonyl-[acyl-carrier protein] => 3-Oxotetradecanoyl-[acp]. Dodecanoyl-[acyl-carrier protein] + Malonyl-[acyl-carrier protein] <=> 3-Oxotetradecanoyl-[acp] + CO2 + Acyl-carrier protein (R04726, EC 2.3.1.-). Catalysed by fatty acid synthase, bacteria type: CFAL_07210.
22) 3-Oxotetradecanoyl-[acp] <=> (3R)-3-Hydroxytetradecanoyl-[acyl-carrier protein]. (3R)-3-Hydroxytetradecanoyl-[acyl-carrier protein] + NADP+ <=> 3-Oxotetradecanoyl-[acp] + NADPH + H+ (R04566, EC 1.1.1.100, 2.3.1.-). Catalysed by 3-oxoacyl-[acyl-carrier protein] reductase: fabG; fatty acid synthase, bacteria type: CFAL_07210.
23) (3R)-3-Hydroxytetradecanoyl-[acyl-carrier protein] <=> trans-Tetradec-2-enoyl-[acp]. (3R)-3-Hydroxytetradecanoyl-[acyl-carrier protein] <=> trans-Tetradec-2-enoyl-[acp] + H2O (R04568, EC 2.3.1.-). Catalysed by fatty acid synthase, bacteria type: CFAL_07210.
24) trans-Tetradec-2-enoyl-[acp] <=> Tetradecanoyl-[acp]. Tetradecanoyl-[acp] + NAD+ <=> trans-Tetradec-2-enoyl-[acp] + NADH + H+ (R04966, EC 2.3.1.-). Catalysed by fatty acid synthase, bacteria type: CFAL_07210.
25) Tetradecanoyl-[acp] + Malonyl-[acyl-carrier protein] => 3-Oxohexadecanoyl-[acp]. Tetradecanoyl-[acp] + Malonyl-[acyl-carrier protein] <=> 3-Oxohexadecanoyl-[acp] + CO2 + Acyl-carrier protein (R04968, EC 2.3.1.-). Catalysed by fatty acid synthase, bacteria type: CFAL_07210.
26) 3-Oxohexadecanoyl-[acp] <=> (3R)-3-Hydroxypalmitoyl-[acyl-carrier protein]. (3R)-3-Hydroxypalmitoyl-[acyl-carrier protein] + NADP+ <=> 3-Oxohexadecanoyl-[acp] + NADPH + H+ (R04543, EC 1.1.1.100, 2.3.1.-). Catalysed by 3-oxoacyl-[acyl-carrier protein] reductase: fabG; fatty acid synthase, bacteria type: CFAL_07210.
27) (3R)-3-Hydroxypalmitoyl-[acyl-carrier protein] <=> trans-Hexadec-2-enoyl-[acp]. (3R)-3-Hydroxypalmitoyl-[acyl-carrier protein] <=> trans-Hexadec-2-enoyl-[acp] + H2O (R04544, EC 2.3.1.-). Catalysed by fatty acid synthase, bacteria type: CFAL_07210.
28) trans-Hexadec-2-enoyl-[acp] <=> Hexadecanoyl-[acp]. Hexadecanoyl-[acp] + NAD+ <=> trans-Hexadec-2-enoyl-[acp] + NADH + H+ (R04969, EC 2.3.1.-). Catalysed by fatty acid synthase, bacteria type: CFAL_07210.

## Reaction sequence 2
1) Acetyl-CoA <=> Malonyl-CoA. ATP + Acetyl-CoA + HCO3- <=> ADP + Orthophosphate + Malonyl-CoA (R00742, EC 6.4.1.2). Catalysed by acetyl-CoA/propionyl-CoA/long-chain acyl-CoA carboxylase, biotin carboxylase, biotin carboxyl carrier protein: CFAL_02465, CFAL_09165.
2) Malonyl-CoA => Malonyl-[acyl-carrier protein]. Malonyl-CoA + Acyl-carrier protein <=> CoA + Malonyl-[acyl-carrier protein] (R01626, EC 2.3.1.-). Catalysed by fatty acid synthase, bacteria type: CFAL_07210.
3) From the substrate of step 1: Acetyl-CoA => Acetyl-[acyl-carrier protein]. Acetyl-CoA + Acyl-carrier protein <=> CoA + Acetyl-[acyl-carrier protein] (R01624, EC 2.3.1.-). Catalysed by fatty acid synthase, bacteria type: CFAL_07210.
4) Acetyl-[acyl-carrier protein] + Malonyl-[acyl-carrier protein] => Acetoacetyl-[acp]. Reaction R04355 (CFAL_07210), as in step 1 of reaction sequence 1.

## Further reactions
  Hexadecanoic acid => Palmitoyl-CoA. ATP + Hexadecanoic acid + CoA <=> AMP + Palmitoyl-CoA + Diphosphate (R01280, EC 6.2.1.3). Catalysed by long-chain-fatty-acid---CoA ligase: CFAL_03475, CFAL_10660, CFAL_11470.
  3-Oxoacyl-[acyl-carrier protein] <=> (3R)-3-Hydroxyacyl-[acyl-carrier protein]. (3R)-3-Hydroxyacyl-[acyl-carrier protein] + NADP+ <=> 3-Oxoacyl-[acyl-carrier protein] + NADPH + H+ (R02767, EC 1.1.1.100). Catalysed by 3-oxoacyl-[acyl-carrier protein] reductase: fabG.
  Hexadecanoyl-[acp] + Malonyl-[acyl-carrier protein] => 3-Oxostearoyl-[acp]. Hexadecanoyl-[acp] + Malonyl-[acyl-carrier protein] <=> 3-Oxostearoyl-[acp] + Acyl-carrier protein + CO2 (R07762, EC 2.3.1.-). Catalysed by fatty acid synthase, bacteria type: CFAL_07210.
  3-Oxostearoyl-[acp] <=> (3R)-3-Hydroxyoctadecanoyl-[acyl-carrier protein]. 3-Oxostearoyl-[acp] + NADPH + H+ <=> (3R)-3-Hydroxyoctadecanoyl-[acyl-carrier protein] + NADP+ (R07763, EC 1.1.1.100, 2.3.1.-). Catalysed by 3-oxoacyl-[acyl-carrier protein] reductase: fabG; fatty acid synthase, bacteria type: CFAL_07210.
  (3R)-3-Hydroxyoctadecanoyl-[acyl-carrier protein] <=> (2E)-Octadecenoyl-[acp]. (3R)-3-Hydroxyoctadecanoyl-[acyl-carrier protein] <=> (2E)-Octadecenoyl-[acp] + H2O (R07764, EC 2.3.1.-). Catalysed by fatty acid synthase, bacteria type: CFAL_07210.
  (2E)-Octadecenoyl-[acp] <=> Octadecanoyl-[acyl-carrier protein]. (2E)-Octadecenoyl-[acp] + NADH + H+ <=> Octadecanoyl-[acyl-carrier protein] + NAD+ (R07765, EC 2.3.1.-). Catalysed by fatty acid synthase, bacteria type: CFAL_07210.
  Hexadecanoyl-[acp] => Palmitoyl-CoA. Hexadecanoyl-[acp] + CoA <=> Palmitoyl-CoA + Acyl-carrier protein (R10700, EC 2.3.1.-). Catalysed by fatty acid synthase, bacteria type: CFAL_07210.
  Long-chain fatty acid => Long-chain acyl-CoA. ATP + Long-chain fatty acid + CoA <=> AMP + Diphosphate + Long-chain acyl-CoA (R00390, EC 6.2.1.3). Catalysed by long-chain-fatty-acid---CoA ligase: CFAL_03475, CFAL_10660, CFAL_11470.
  Malonyl-CoA + Acetyl-CoA => Long-chain acyl-CoA. Acetyl-CoA + n Malonyl-CoA + n NADPH + n NADH + 2n H+ <=> Long-chain acyl-CoA + n CoA + n CO2 + n NADP+ + n NAD+ + n H2O (R12328, EC 2.3.1.-). Catalysed by fatty acid synthase, bacteria type: CFAL_07210.

## Other genes on the map
  CFAL_04000: acyl carrier protein [K02078]

## Compounds on the reference map, across all species
Acetyl-CoA; Malonyl-CoA; Palmitoyl-CoA; Acyl-[acyl-carrier protein]; Acyl-carrier protein; Hexadecanoic acid; Malonate; Long-chain fatty acid; 3-Oxoacyl-[acyl-carrier protein]; trans-2,3-Dehydroacyl-[acyl-carrier protein]; (9Z)-Octadecenoic acid; Oleoyl-[acyl-carrier protein]; Malonyl-[acyl-carrier protein]; (3R)-3-Hydroxyacyl-[acyl-carrier protein]; Octadecanoic acid; Decanoic acid; Dodecanoic acid; Long-chain acyl-CoA; Acetyl-[acyl-carrier protein]; Octadecanoyl-[acyl-carrier protein]; cis-Dec-3-enoyl-[acp]; But-2-enoyl-[acyl-carrier protein]; (3R)-3-Hydroxybutanoyl-[acyl-carrier protein]; (3R)-3-Hydroxydecanoyl-[acyl-carrier protein]; (3R)-3-Hydroxyoctanoyl-[acyl-carrier protein]; (3R)-3-Hydroxypalmitoyl-[acyl-carrier protein]; (3R)-3-Hydroxytetradecanoyl-[acyl-carrier protein]; Dodecanoyl-[acyl-carrier protein]; Acetoacetyl-[acp]; Butyryl-[acp]; 3-Oxohexanoyl-[acp]; (3R)-3-Hydroxyhexanoyl-[acyl-carrier protein]; trans-Hex-2-enoyl-[acp]; Hexanoyl-[acp]; 3-Oxooctanoyl-[acp]; trans-Oct-2-enoyl-[acp]; Octanoyl-[acp]; 3-Oxodecanoyl-[acp]; trans-Dec-2-enoyl-[acp]; Decanoyl-[acp]; 3-Oxododecanoyl-[acp]; (3R)-3-Hydroxydodecanoyl-[acyl-carrier protein]; trans-Dodec-2-enoyl-[acp]; 3-Oxotetradecanoyl-[acp]; trans-Tetradec-2-enoyl-[acp]; Tetradecanoyl-[acp]; 3-Oxohexadecanoyl-[acp]; trans-Hexadec-2-enoyl-[acp]; Hexadecanoyl-[acp]; Octanoic acid; Tetradecanoic acid; (9Z)-Hexadecenoic acid; 3-Oxostearoyl-[acp]; (3R)-3-Hydroxyoctadecanoyl-[acyl-carrier protein]; (2E)-Octadecenoyl-[acp]; Hexadecenoyl-[acyl-carrier protein]; Long-chain acyl-[acyl-carrier protein]; n-7 Unsaturated acyl-[acyl-carrier protein]

This pathway is Fatty acid biosynthesis - Corynebacterium falsenii.
KEGG pathway cfn00061
Class: Metabolism > Lipid metabolism

## Modules complete in this genome
  beta-Oxidation, acyl-CoA synthesis (M00086)
  Fatty acid biosynthesis, elongation (M00083)

## Related pathways
  Citrate cycle (TCA cycle); Fatty acid degradation; Mycolic acid biosynthesis; beta-Alanine metabolism; Glycerolipid metabolism; Glycerophospholipid metabolism; Pyruvate metabolism; Lipoic acid metabolism
